# Francisella salina TX077308

Carbohydrate-active enzymes of this genome, by CAZy family (locus or protein name [GenBank protein]).
Taxonomy ID: 573569
Lineage: cellular organisms; Bacteria; Pseudomonadati; Pseudomonadota; Gammaproteobacteria; Thiotrichales; Francisellaceae; Francisella
Glycoside Hydrolases (GH) in 21 proteins; GlycosylTransferases (GT) in 36 proteins; Carbohydrate Esterases (CE) in 4 proteins; Auxiliary Activitys (AA) in 2 proteins; Carbohydrate-Binding Modules (CBM) in 14 proteins

GH3 (1): F7308_1307 [AEI36233.1]
GH18 (2): F7308_0565 [AEI35493.1]; F7308_0740 (fragment) [AEI35667.1]
GH18+CBM73 (1): F7308_0017 [AEI34945.1]
GH20 (1): F7308_1204 [AEI36130.1]
GH23 (1): F7308_1849 [AEI36773.1]
GH31 (1): F7308_1389 [AEI36314.1]
GH32 (1): F7308_0045 [AEI34973.1]
GH37 (1): F7308_0998 [AEI35925.1]
GH73 (2): F7308_1404 [AEI36329.1]; F7308_1060 [AEI35987.1]
GH77 (1): F7308_1817 (fragment) [AEI36741.1]
GH102 (1): F7308_1042 [AEI35969.1]
GHnc (2): F7308_1268 [AEI36194.1]; F7308_1427 [AEI36352.1]
GT2 (14): F7308_0679 [AEI35606.1]; F7308_0325 [AEI35253.1]; F7308_0880 [AEI35807.1]; F7308_0918 [AEI35845.1]; F7308_0767 [AEI35694.1]; F7308_0852 [AEI35779.1]; F7308_0858 [AEI35785.1]; F7308_0860 [AEI35787.1]; F7308_0876 [AEI35803.1]; F7308_1116 [AEI36042.1]; F7308_1117 [AEI36043.1]; F7308_0762 [AEI35689.1]; F7308_0871 [AEI35798.1]; F7308_0877 [AEI35804.1]
GT4 (5): F7308_0879 [AEI35806.1]; F7308_0878 [AEI35805.1]; F7308_1069 [AEI35996.1]; F7308_1113 [AEI36039.1]; F7308_1118 [AEI36044.1]
GT4+GT4 (1): F7308_0771 [AEI35698.1]
GT5 (1): F7308_1819 [AEI36743.1]
GT19 (1): F7308_0797 [AEI35724.1]
GT28 (1): F7308_1131 [AEI36057.1]
GT30 (1): F7308_0802 [AEI35729.1]
GT35 (1): F7308_1818 [AEI36742.1]
GT83 (1): F7308_1304 [AEI36230.1]
GT107 (4): F7308_0750 [AEI35677.1]; F7308_0781 [AEI35708.1]; F7308_1115 [AEI36041.1]; F7308_0780 [AEI35707.1]
GT119 (1): F7308_1793 [AEI36717.1]
GTnc (5): F7308_0869 [AEI35796.1]; F7308_0868 [AEI35795.1]; F7308_0042 [AEI34970.1]; F7308_0125 (fragment) [AEI35053.1]; F7308_1067 [AEI35994.1]
CE9 (1): F7308_0924 [AEI35851.1]
CE11 (2): F7308_0158 [AEI35086.1]; F7308_0749 (fragment) [AEI35676.1]
CE15 (1): F7308_1941 [AEI36865.1]
AA10+CBM5 (1): F7308_1134 [AEI36060.1]
AA10+CBM5+CBM5+CBM5 (1): F7308_0270 [AEI35198.1]
CBM48+GH13 (2): F7308_1823 [AEI36747.1]; F7308_1822 [AEI36746.1]
CBM73+CBM5 (1): F7308_0788 [AEI35715.1]
CBM73+CBM5+CBM5+GH19 (1): F7308_0719 [AEI35646.1]
CBM73+CBM5+GH18 (2): F7308_1713 [AEI36637.1]; F7308_1710 [AEI36634.1]
CBM73+GH18 (1): F7308_1928 [AEI36852.1]